Organism: Paramicrosporidium saccamoebae. Proteins placed by automatic annotation (unreviewed entries).

Other members. Genes: PSACC_01382 (A0A2H9TM92)

Pathway: protein neddylation (protein modification) in Paramicrosporidium saccamoebae.
